Amino acid metabolism > degradation > branched-chain amino acid > valine
Aquilegia oxysepala, MapMan bin assignment (PLAZA 5.0)

Identifier: 4.2.7.6
Parent bin: Amino acid metabolism > degradation > branched-chain amino acid
Child terms with annotated genes: Amino acid metabolism > degradation > branched-chain amino acid > valine > 3-hydroxyisobutyrate dehydrogenase (1); Amino acid metabolism > degradation > branched-chain amino acid > valine > methylmalonate-semialdehyde dehydrogenase (1)

Amino acid metabolism > degradation > branched-chain amino acid > valine > 3-hydroxyisobutyrate dehydrogenase (1):
Aqoxy1G01588

Amino acid metabolism > degradation > branched-chain amino acid > valine > methylmalonate-semialdehyde dehydrogenase (1):
Aqoxy5G01344
